# External stimuli response > pathogen > defense mechanisms > defensin activities > defensin (PDF3)

Organism: Glycine max
Source: MapMan bin assignment (PLAZA 5.0)

Genes assigned to this bin (13):
- Glyma.06G244000
- Glyma.06G244500
- Glyma.06G244650
- Glyma.06G244700
- Glyma.06G244750
- Glyma.06G272000
- Glyma.06G272100
- Glyma.08G228400
- Glyma.12G142600
- Glyma.15G161550
- Glyma.15G164300
- Glyma.15G164400
- LOC100812654 (defensin-like protein 183)

Identifier: 26.9.3.2.3
Parent bin: External stimuli response > pathogen > defense mechanisms > defensin activities
